DNA replication in Brevibacillus invocatus

Class: Genetic information processing. Proteins placed by automatic annotation (unreviewed entries).

Member: ribonucleoside-diphosphate reductase (EC 1.17.4.1). Genes: nrdF (EDM52_02635, A0A3M8CLS1), nrdE (EDM52_02640, A0A3M8CLU7)
  a 2'-deoxyribonucleoside 5'-diphosphate + [thioredoxin]-disulfide + H2O = a ribonucleoside 5'-diphosphate + [thioredoxin]-dithiol [RHEA:23252]
